Organism: Clostridium butyricum E4 str. BoNT E BL5262. Proteins placed by automatic annotation (unreviewed entries).

Sub-pathway: UDP from UMP (UMPK route)
Step 1 of 1: UMP kinase (EC 2.7.4.22). Genes: pyrH (CLP_2521, C4IJD2)
  UMP + ATP = UDP + ADP [RHEA:24400]

Sub-pathway: CTP from UDP
Step 2 of 2: CTP synthase (glutamine hydrolyzing) (EC 6.3.4.2). Genes: pyrG (CLP_3741, C4IEE7)
  UTP + L-glutamine + ATP + H2O = CTP + L-glutamate + ADP + phosphate + 2 H(+) [RHEA:26426]
  UTP + NH4(+) + ATP = CTP + ADP + phosphate + 2 H(+) [RHEA:16597]
  L-glutamine + H2O = L-glutamate + NH4(+) [RHEA:15889]

Pathway: CTP biosynthesis via de novo pathway (pyrimidine metabolism) in Clostridium butyricum E4 str. BoNT E BL5262.
